Organism: Cicer arietinum ICC4958
Source: Carietinum_icc4958Cyc enzyme list, placed on PMN pathways by enzyme name (computationally predicted pathway/genome database)

Steps:
1. UDP-α-D-glucose <=> UDP-α-D-galactose (EC 5.1.3.2)
   enzyme: UDP-glucose 4-epimerase, encoded by Ca_13344, Ca_15567, Ca_15779, Ca_08653, Ca_21927

Genes (5): Ca_13344, Ca_15567, Ca_15779, Ca_08653, Ca_21927

The pathway described above is: UDP-α-D-galactose biosynthesis

Identifier: PWY-7344
Synonyms: UDP-D-galactose biosynthesis
Pathway class: UDP-sugar Biosynthesis
Linked pathways: UDP-α-D-glucose -> UDP-α-D-glucose biosynthesis I
Evidence in the reference record: experimental

Summary (from the reference record of this pathway):
UDP-α-D-galactose is the activated form of D-galactopyranose. While it is often produced as an intermediate of galactose catabolism (see D-galactose degradation I (Leloir pathway)), this nucleotide sugar is also involved in the production of many types of polysaccharides, glycans, and glycoconjugates in both prokaryotes and eukaryotes. In prokaryotes, UDP-α-D-galactose is a common precursor for O-antigens and S-layer polysaccharides (see superpathway of UDP-glucose-derived O-antigen building blocks biosynthesis), protein glycosylation (see for example protein O-glycosylation (bacterial)) and cell wall polymers (see mycolyl-arabinogalactan-peptidoglycan complex biosynthesis). A few examples for eukaryotic polysaccharides whose biosynthesis requires UDP-α-D-galactose include xyloglucans (xyloglucan biosynthesis), glycolipids (galactolipid biosynthesis I), glycosaminoglycans (glycosaminoglycan-protein linkage region biosynthesis), glycoalkaloids (α-solanine/α-chaconine biosynthesis), fagopyritols (A series fagopyritols biosynthesis) and saponins (soybean saponin I biosynthesis).
